Peptidoglycan biosynthesis - Clostridium cochlearium
KEGG pathway ccoh00550
Organism: Clostridium cochlearium (Prokaryotes > Bacteria > Clostridia > Clostridium)
Derived from the reference map by orthology, which does not show that the pathway is active here.
Class: Metabolism > Glycan biosynthesis and metabolism

[Reactions]
* UDP-N-acetyl-alpha-D-glucosamine => UDP-N-acetyl-3-(1-carboxyvinyl)-D-glucosamine. Phosphoenolpyruvate + UDP-N-acetyl-alpha-D-glucosamine <=> UDP-N-acetyl-3-(1-carboxyvinyl)-D-glucosamine + Orthophosphate (R00660, EC 2.5.1.7). Catalysed by UDP-N-acetylglucosamine 1-carboxyvinyltransferase: murAA (SAMEA4530647_0171), murAB (SAMEA4530647_2403).
* UDP-N-acetyl-3-(1-carboxyvinyl)-D-glucosamine => UDP-N-acetylmuramate. UDP-N-acetylmuramate + NAD+ <=> UDP-N-acetyl-3-(1-carboxyvinyl)-D-glucosamine + NADH + H+ (R03191, EC 1.3.1.98). Catalysed by UDP-N-acetylmuramate dehydrogenase: murB (SAMEA4530647_2196).
* UDP-N-acetylmuramate => UDP-N-acetylmuramoyl-L-alanine. ATP + UDP-N-acetylmuramate + L-Alanine <=> ADP + Orthophosphate + UDP-N-acetylmuramoyl-L-alanine (R03193, EC 6.3.2.8). Catalysed by UDP-N-acetylmuramate--alanine ligase: murC (SAMEA4530647_2388).
* UDP-N-acetylmuramoyl-L-alanine => UDP-N-acetylmuramoyl-L-alanyl-D-glutamate. ATP + UDP-N-acetylmuramoyl-L-alanine + D-Glutamate <=> ADP + Orthophosphate + UDP-N-acetylmuramoyl-L-alanyl-D-glutamate (R02783, EC 6.3.2.9). Catalysed by UDP-N-acetylmuramoylalanine--D-glutamate ligase: murD (SAMEA4530647_2352).
* UDP-N-acetylmuramoyl-L-alanyl-gamma-D-glutamyl-L-lysine + D-Alanyl-D-alanine => UDPMurNAc(oyl-L-Ala-D-gamma-Glu-L-Lys-D-Ala-D-Ala). ATP + UDP-N-acetylmuramoyl-L-alanyl-gamma-D-glutamyl-L-lysine + D-Alanyl-D-alanine <=> ADP + Orthophosphate + UDPMurNAc(oyl-L-Ala-D-gamma-Glu-L-Lys-D-Ala-D-Ala) (R04573, EC 6.3.2.10). Catalysed by UDP-N-acetylmuramoyl-tripeptide--D-alanyl-D-alanine ligase: murF (SAMEA4530647_1401).
* UDPMurNAc(oyl-L-Ala-D-gamma-Glu-L-Lys-D-Ala-D-Ala) + di-trans,poly-cis-Undecaprenyl phosphate => MurAc(oyl-L-Ala-D-gamma-Glu-L-Lys-D-Ala-D-Ala)-diphospho-undecaprenol. UDPMurNAc(oyl-L-Ala-D-gamma-Glu-L-Lys-D-Ala-D-Ala) + di-trans,poly-cis-Undecaprenyl phosphate <=> UMP + MurAc(oyl-L-Ala-D-gamma-Glu-L-Lys-D-Ala-D-Ala)-diphospho-undecaprenol (R05629, EC 2.7.8.13). Catalysed by phospho-N-acetylmuramoyl-pentapeptide-transferase: mraY (SAMEA4530647_1400).
* MurAc(oyl-L-Ala-D-gamma-Glu-L-Lys-D-Ala-D-Ala)-diphospho-undecaprenol => Undecaprenyl-diphospho-N-acetylmuramoyl-(N-acetylglucosamine)-L-alanyl-gamma-D-glutamyl-L-lysyl-D-alanyl-D-alanine. MurAc(oyl-L-Ala-D-gamma-Glu-L-Lys-D-Ala-D-Ala)-diphospho-undecaprenol + UDP-N-acetyl-alpha-D-glucosamine <=> Undecaprenyl-diphospho-N-acetylmuramoyl-(N-acetylglucosamine)-L-alanyl-gamma-D-glutamyl-L-lysyl-D-alanyl-D-alanine + UDP (R05662, EC 2.4.1.227). Catalysed by UDP-N-acetylglucosamine--N-acetylmuramyl-(pentapeptide) pyrophosphoryl-undecaprenol N-acetylglucosamine transferase: murG (SAMEA4530647_1528).
* Undecaprenyl-diphospho-N-acetylmuramoyl-(N-acetylglucosamine)-L-alanyl-gamma-D-glutamyl-L-lysyl-D-alanyl-D-alanine => Undecaprenyl-diphospho-N-acetylmuramoyl-(N-acetylglucosamine)-L-alanyl-D-isoglutaminyl-L-lysyl-D-alanyl-D-alanine. ATP + Undecaprenyl-diphospho-N-acetylmuramoyl-(N-acetylglucosamine)-L-alanyl-gamma-D-glutamyl-L-lysyl-D-alanyl-D-alanine + Ammonia <=> ADP + Orthophosphate + Undecaprenyl-diphospho-N-acetylmuramoyl-(N-acetylglucosamine)-L-alanyl-D-isoglutaminyl-L-lysyl-D-alanyl-D-alanine (R05030, EC 6.3.5.13). Catalysed by lipid II isoglutaminyl synthase (glutamine-hydrolysing): cobQ (SAMEA4530647_0431); lipid II isoglutaminyl synthase (glutamine-hydrolysing): SAMEA4530647_0432.
* UDP-N-acetylmuramoyl-L-alanyl-D-glutamate => UDP-N-acetylmuramoyl-L-alanyl-gamma-D-glutamyl-meso-2,6-diaminopimelate. ATP + UDP-N-acetylmuramoyl-L-alanyl-D-glutamate + meso-2,6-Diaminoheptanedioate <=> ADP + Orthophosphate + UDP-N-acetylmuramoyl-L-alanyl-gamma-D-glutamyl-meso-2,6-diaminopimelate (R02788, EC 6.3.2.13). Catalysed by UDP-N-acetylmuramoyl-L-alanyl-D-glutamate--2,6-diaminopimelate ligase: murE (SAMEA4530647_1402).
* UDP-N-acetylmuramoyl-L-alanyl-gamma-D-glutamyl-meso-2,6-diaminopimelate + D-Alanyl-D-alanine => UDP-N-acetylmuramoyl-L-alanyl-D-glutamyl-6-carboxy-L-lysyl-D-alanyl-D-alanine. ATP + UDP-N-acetylmuramoyl-L-alanyl-gamma-D-glutamyl-meso-2,6-diaminopimelate + D-Alanyl-D-alanine <=> ADP + Orthophosphate + UDP-N-acetylmuramoyl-L-alanyl-D-glutamyl-6-carboxy-L-lysyl-D-alanyl-D-alanine (R04617, EC 6.3.2.10). Catalysed by UDP-N-acetylmuramoyl-tripeptide--D-alanyl-D-alanine ligase: murF.
* UDP-N-acetylmuramoyl-L-alanyl-D-glutamyl-6-carboxy-L-lysyl-D-alanyl-D-alanine + di-trans,poly-cis-Undecaprenyl phosphate => Undecaprenyl-diphospho-N-acetylmuramoyl-L-alanyl-D-glutamyl-meso-2,6-diaminopimeloyl-D-alanyl-D-alanine. UDP-N-acetylmuramoyl-L-alanyl-D-glutamyl-6-carboxy-L-lysyl-D-alanyl-D-alanine + di-trans,poly-cis-Undecaprenyl phosphate <=> UMP + Undecaprenyl-diphospho-N-acetylmuramoyl-L-alanyl-D-glutamyl-meso-2,6-diaminopimeloyl-D-alanyl-D-alanine (R05630, EC 2.7.8.13). Catalysed by phospho-N-acetylmuramoyl-pentapeptide-transferase: mraY.
* Undecaprenyl-diphospho-N-acetylmuramoyl-L-alanyl-D-glutamyl-meso-2,6-diaminopimeloyl-D-alanyl-D-alanine => Undecaprenyl-diphospho-N-acetylmuramoyl-(N-acetylglucosamine)-L-alanyl-D-glutamyl-meso-2,6-diaminopimeloyl-D-alanyl-D-alanine. Undecaprenyl-diphospho-N-acetylmuramoyl-L-alanyl-D-glutamyl-meso-2,6-diaminopimeloyl-D-alanyl-D-alanine + UDP-N-acetyl-alpha-D-glucosamine <=> Undecaprenyl-diphospho-N-acetylmuramoyl-(N-acetylglucosamine)-L-alanyl-D-glutamyl-meso-2,6-diaminopimeloyl-D-alanyl-D-alanine + UDP (R05032, EC 2.4.1.227). Catalysed by UDP-N-acetylglucosamine--N-acetylmuramyl-(pentapeptide) pyrophosphoryl-undecaprenol N-acetylglucosamine transferase: murG.
* UDP-N-acetyl-3-(1-carboxyvinyl)-D-glucosamine => UDP-N-acetylmuramate. UDP-N-acetylmuramate + NADP+ <=> UDP-N-acetyl-3-(1-carboxyvinyl)-D-glucosamine + NADPH + H+ (R03192, EC 1.3.1.98). Catalysed by UDP-N-acetylmuramate dehydrogenase: murB.
* D-Alanine <=> D-Alanyl-D-alanine. ATP + 2 D-Alanine <=> ADP + Orthophosphate + D-Alanyl-D-alanine (R01150, EC 6.3.2.4). Catalysed by D-alanine-D-alanine ligase: ddl_1 (SAMEA4530647_0149), ddl_2 (SAMEA4530647_0574).
* trans,trans-Farnesyl diphosphate => di-trans,poly-cis-Undecaprenyl diphosphate. trans,trans-Farnesyl diphosphate + 8 Isopentenyl diphosphate <=> di-trans,poly-cis-Undecaprenyl diphosphate + 8 Diphosphate (R06447, EC 2.5.1.31). Catalysed by undecaprenyl diphosphate synthase: uppS_1 (SAMEA4530647_1082), uppS_2 (SAMEA4530647_1183).
* di-trans,poly-cis-Undecaprenyl diphosphate => di-trans,poly-cis-Undecaprenyl phosphate. di-trans,poly-cis-Undecaprenyl diphosphate + H2O <=> di-trans,poly-cis-Undecaprenyl phosphate + Orthophosphate (R05627, EC 3.6.1.27). Catalysed by undecaprenyl-diphosphatase: uppP (SAMEA4530647_0436); undecaprenyl-diphosphatase: SAMEA4530647_0529, SAMEA4530647_0748.

[Other genes on the map]
* ponA (SAMEA4530647_1912): multimodular transpeptidase-transglycosylase [K05366; EC 2.4.99.28, 3.4.16.4]
* ftsI (SAMEA4530647_1836): penicillin-binding protein 2 [K05515; EC 3.4.16.4]
* penA (SAMEA4530647_1403): stage V sporulation protein D [K08384]
* pbpA_2 (SAMEA4530647_2200): penicillin-binding protein [K05364]
* dacB_2 (SAMEA4530647_1325): D-alanyl-D-alanine carboxypeptidase [K07258; EC 3.4.16.4]
* dacC (SAMEA4530647_1330): D-alanyl-D-alanine carboxypeptidase [K07258; EC 3.4.16.4]
* dacB_3 (SAMEA4530647_1814): D-alanyl-D-alanine carboxypeptidase [K07258; EC 3.4.16.4]
* dacB_1 (SAMEA4530647_0804): D-alanyl-D-alanine carboxypeptidase [K07258; EC 3.4.16.4]
